Pathway: Pyrimidine metabolism - Mycolicibacillus koreensis
KEGG pathway mkr00240
Organism: Mycolicibacillus koreensis (Prokaryotes > Bacteria > Actinomycetota > Mycolicibacillus)
The steps and any description are KEGG's general ones. This genome's genes are matched to them by orthology.
Class: Metabolism > Nucleotide metabolism

[Pyrimidine deoxyribonucleotide biosynthesis, UDP => dTTP (module M00938, complete in this genome)]
(1) UDP => dUDP. dUDP + Thioredoxin disulfide + H2O <=> Thioredoxin + UDP (R02018, EC 1.17.4.1). Catalysed by ribonucleoside-diphosphate reductase alpha chain: nrdE (MKOR_18220), nrdZ (MKOR_28310); ribonucleoside-diphosphate reductase beta chain: nrdF2 (MKOR_18180), MKOR_28540.
(2) dUDP <=> dUTP. ATP + dUDP <=> ADP + dUTP (R02331, EC 2.7.4.6). Catalysed by nucleoside-diphosphate kinase: ndk (MKOR_03230).
(3) dUTP => dUMP. dUTP + H2O <=> dUMP + Diphosphate (R02100, EC 3.6.1.23). Catalysed by dUTP diphosphatase: dut (MKOR_15110).
(4) dUMP => dTMP. dUMP + 5,10-Methylenetetrahydrofolate <=> Dihydrofolate + dTMP (R02101, EC 2.1.1.45). Catalysed by thymidylate synthase: thyA (MKOR_15760). Alternatively: 5,10-Methylenetetrahydrofolate + dUMP + NADPH + H+ <=> Tetrahydrofolate + dTMP + NADP+ (R06613, EC 2.1.1.148). Catalysed by thymidylate synthase (FAD): thyX (MKOR_15710).
(5) dTMP => dTDP. ATP + dTMP <=> ADP + dTDP (R02094, EC 2.7.4.9). Catalysed by dTMP kinase: tmk (MKOR_20040).
(6) dTDP <=> dTTP. ATP + dTDP <=> ADP + dTTP (R02093, EC 2.7.4.6). Catalysed by nucleoside-diphosphate kinase: ndk.

[Pyrimidine ribonucleotide biosynthesis, UMP => UDP/UTP,CDP/CTP (module M00052, complete in this genome)]
(1) UMP <=> UDP. ATP + UMP <=> ADP + UDP (R00158, EC 2.7.4.22). Catalysed by uridylate kinase: pyrH (MKOR_16720).
(2) UDP <=> UTP. ATP + UDP <=> ADP + UTP (R00156, EC 2.7.4.6). Catalysed by nucleoside-diphosphate kinase: ndk.
(3) UTP => CTP. ATP + UTP + Ammonia <=> ADP + Orthophosphate + CTP (R00571, EC 6.3.4.2). Catalysed by CTP synthase: pyrG (MKOR_01710). Alternatively: ATP + UTP + L-Glutamine + H2O <=> ADP + Orthophosphate + CTP + L-Glutamate (R00573, EC 6.3.4.2). Catalysed by CTP synthase: pyrG.
(4) CTP <=> CDP. ATP + CDP <=> ADP + CTP (R00570, EC 2.7.4.6). Catalysed by nucleoside-diphosphate kinase: ndk.

[Deoxyribonucleotide biosynthesis, ADP/GDP/CDP/UDP => dATP/dGTP/dCTP/dUTP (module M00053, complete in this genome)]
(1) ADP => dADP. dADP + Thioredoxin disulfide + H2O <=> Thioredoxin + ADP (R02017, EC 1.17.4.1). Catalysed by ribonucleoside-diphosphate reductase alpha chain: nrdE, nrdZ; ribonucleoside-diphosphate reductase beta chain: nrdF2, MKOR_28540.
(2) dADP => dATP. ATP + dADP <=> ADP + dATP (R01137, EC 2.7.4.6). Catalysed by nucleoside-diphosphate kinase: ndk.
(3) New starting compound: GDP => dGDP. dGDP + Thioredoxin disulfide + H2O <=> GDP + Thioredoxin (R02019, EC 1.17.4.1). Catalysed by ribonucleoside-diphosphate reductase alpha chain: nrdE, nrdZ; ribonucleoside-diphosphate reductase beta chain: nrdF2, MKOR_28540.
(4) dGDP => dGTP. ATP + dGDP <=> ADP + dGTP (R01857, EC 2.7.4.6). Catalysed by nucleoside-diphosphate kinase: ndk.
(5) New starting compound: CDP => dCDP. dCDP + Thioredoxin disulfide + H2O <=> Thioredoxin + CDP (R02024, EC 1.17.4.1). Catalysed by ribonucleoside-diphosphate reductase alpha chain: nrdE, nrdZ; ribonucleoside-diphosphate reductase beta chain: nrdF2, MKOR_28540.
(6) dCDP <=> dCTP. ATP + dCDP <=> ADP + dCTP (R02326, EC 2.7.4.6). Catalysed by nucleoside-diphosphate kinase: ndk.
(7) New starting compound: UDP => dUDP. Reaction R02018 (nrdE, nrdZ, nrdF2, MKOR_28540), as in step 1 of module M00938.
(8) dUDP <=> dUTP. Reaction R02331 (ndk), as in step 2 of module M00938.

[De novo pyrimidine biosynthesis, glutamine (+ PRPP) => UMP (module M00051, partly present)]
(1) L-Glutamine => Carbamoyl phosphate. 2 ATP + L-Glutamine + HCO3- + H2O <=> 2 ADP + Orthophosphate + L-Glutamate + Carbamoyl phosphate (R00575, EC 6.3.5.5). Catalysed by carbamoyl-phosphate synthase large subunit: carB (MKOR_10780); carbamoyl-phosphate synthase small subunit: carA (MKOR_10790).
(2) Carbamoyl phosphate => N-Carbamoyl-L-aspartate. Carbamoyl phosphate + L-Aspartate <=> Orthophosphate + N-Carbamoyl-L-aspartate (R01397, EC 2.1.3.2). Catalysed by aspartate carbamoyltransferase catalytic subunit: pyrB (MKOR_10820).
(3) N-Carbamoyl-L-aspartate <=> (S)-Dihydroorotate. (S)-Dihydroorotate + H2O <=> N-Carbamoyl-L-aspartate (R01993, EC 3.5.2.3). Catalysed by dihydroorotase: pyrC (MKOR_10810).
(4) (S)-Dihydroorotate <=> Orotate. (S)-Dihydroorotate + Quinone <=> Orotate + Hydroquinone (R01868, EC 1.3.5.2). Catalysed by dihydroorotate dehydrogenase: pyrD (MKOR_06300).
(5) Orotate + 5-Phospho-alpha-D-ribose 1-diphosphate <=> Orotidine 5'-phosphate. Orotidine 5'-phosphate + Diphosphate <=> Orotate + 5-Phospho-alpha-D-ribose 1-diphosphate (R01870, EC 2.4.2.10). Catalysed by orotate phosphoribosyltransferase: pyrE_1 (MKOR_14570), pyrE_2 (MKOR_27190).
(6) Orotidine 5'-phosphate => UMP. Orotidine 5'-phosphate <=> UMP + CO2 (R00965, EC 4.1.1.23). Catalysed by orotidine-5'-phosphate decarboxylase: pyrF (MKOR_10770).

[Further reactions]
  Uracil => UMP. UMP + Diphosphate <=> Uracil + 5-Phospho-alpha-D-ribose 1-diphosphate (R00966, EC 2.4.2.9). Catalysed by uracil phosphoribosyltransferase: upp (MKOR_21010); pyrimidine operon attenuation protein / uracil phosphoribosyltransferase: pyrR (MKOR_10830).
  dUMP => dUDP. ATP + dUMP <=> ADP + dUDP (R02098, EC 2.7.4.9). Catalysed by dTMP kinase: tmk.
  Deoxyuridine <=> Uracil. Deoxyuridine + Orthophosphate <=> Uracil + 2-Deoxy-D-ribose 1-phosphate (R02484, EC 2.4.2.4). Catalysed by thymidine phosphorylase: deoA (MKOR_21080).
  Thymidine <=> Thymine + 2-Deoxy-D-ribose 1-phosphate. Thymidine + Orthophosphate <=> Thymine + 2-Deoxy-D-ribose 1-phosphate (R01570, EC 2.4.2.4). Catalysed by thymidine phosphorylase: deoA.
  dTTP => dTMP. dTTP + H2O <=> dTMP + Diphosphate (R11323, EC 3.6.1.9, 3.6.1.-). Catalysed by nucleoside triphosphate diphosphatase: mazG (MKOR_39790); nucleoside triphosphate pyrophosphatase: MKOR_20590.
  UTP => UMP. UTP + H2O <=> UMP + Diphosphate (R00662, EC 3.6.1.9, 3.6.1.-). Catalysed by nucleoside triphosphate diphosphatase: mazG; nucleoside triphosphate pyrophosphatase: MKOR_20590.
  CTP => CMP. CTP + H2O <=> CMP + Diphosphate (R00515, EC 3.6.1.9, 3.6.1.-). Catalysed by nucleoside triphosphate diphosphatase: mazG; nucleoside triphosphate pyrophosphatase: MKOR_20590.
  CMP <=> CDP. ATP + CMP <=> ADP + CDP (R00512, EC 2.7.4.25). Catalysed by CMP/dCMP kinase: cmk (MKOR_01790).
  dCMP <=> dCDP. ATP + dCMP <=> ADP + dCDP (R01665, EC 2.7.4.25). Catalysed by CMP/dCMP kinase: cmk.
  2'-Deoxy-5-hydroxymethylcytidine-5'-diphosphate => 2'-Deoxy-5-hydroxymethylcytidine-5'-triphosphate. 2'-Deoxy-5-hydroxymethylcytidine-5'-diphosphate + ATP <=> 2'-Deoxy-5-hydroxymethylcytidine-5'-triphosphate + ADP (R00139, EC 2.7.4.6). Catalysed by nucleoside-diphosphate kinase: ndk.
  Deoxycytidine => Deoxyuridine. Deoxycytidine + H2O <=> Deoxyuridine + Ammonia (R02485, EC 3.5.4.5). Catalysed by cytidine deaminase: cdd (MKOR_21090).
  dCTP => dUTP. dCTP + H2O <=> dUTP + Ammonia (R02325, EC 3.5.4.13). Catalysed by dCTP deaminase: dcd (MKOR_27720).
  Cytidine => Uridine. Cytidine + H2O <=> Uridine + Ammonia (R01878, EC 3.5.4.5). Catalysed by cytidine deaminase: cdd.

[Compounds on the reference map, across all species]
UDP; DNA; RNA; CMP; CTP; L-Glutamine; UTP; Urea; beta-Alanine; UMP; Uracil; CDP; 5-Phospho-alpha-D-ribose 1-diphosphate; Carbamoyl phosphate; Thymine; Thymidine; 3-Oxopropanoate; dCMP; Orotate; Uridine; (S)-Dihydroorotate; dTDP; dTMP; dUMP; Cytosine; Malonate; 5,6-Dihydrouracil; N-Carbamoyl-L-aspartate; dCTP; dTTP; dUTP; Cytidine; Deoxyuridine; 2-Deoxy-D-ribose 1-phosphate; dCDP; Barbiturate; Deoxycytidine; 3',5'-Cyclic CMP; 3-Hydroxypropanoate; Orotidine 5'-phosphate; Pseudouridine 5'-phosphate; (R)-3-Amino-2-methylpropanoate; dUDP; 3'-UMP; Carbamate; Pseudouridine; Methylmalonate; 2',3'-Cyclic CMP; 2',3'-Cyclic UMP; 5-Methylcytosine; 3-Ureidopropionate; 5-Hydroxymethyldeoxycytidylate; 5-Methylbarbiturate; 3'-CMP; P1,P4-Bis(5'-uridyl) tetraphosphate; 2'-Deoxy-5-hydroxymethylcytidine-5'-diphosphate; 2'-Deoxy-5-hydroxymethylcytidine-5'-triphosphate; 3-Oxo-3-ureidopropanoate; (Z)-3-Ureidoacrylate peracid; (Z)-3-Peroxyaminoacrylate; Aminoacrylate; Ureidoacrylate; 3-Oxo-3-ureidoisobutyrate; (R)-5,6-Dihydrothymine; (R)-3-Ureidoisobutyrate; 3',5'-Cyclic UMP

[Modules complete in this genome]
  Pyrimidine ribonucleotide biosynthesis, UMP => UDP/UTP,CDP/CTP (M00052)
  Deoxyribonucleotide biosynthesis, ADP/GDP/CDP/UDP => dATP/dGTP/dCTP/dUTP (M00053)
  Pyrimidine deoxyribonucleotide biosynthesis, UDP => dTTP (M00938)

[Related pathways]
  Pentose phosphate pathway; Arginine biosynthesis; Alanine, aspartate and glutamate metabolism; Valine, leucine and isoleucine degradation; beta-Alanine metabolism
